Organism: Rattus rattus
Source: Rat Genome Database Pathway Ontology annotations
Evidence codes: ISO sequence orthology

Genes annotated directly (128):
- Eri1 (exoribonuclease 1): ISO PMID:25346433
- Rps17 (ribosomal protein S17): ISO PMID:20819938
- Rps29 (ribosomal protein S29): ISO PMID:20819938
- Rps2 (ribosomal protein S2): ISO PMID:20819938
- Pals2 (protein associated with LIN7 2, MAGUK p55 family member): ISO PMID:25346433
- Rps19 (ribosomal protein S19): ISO PMID:20819938
- Wdr3 (WD repeat domain 3): ISO PMID:24550520
- Rpl39 (ribosomal protein L39): ISO PMID:23636399
- Rrp12 (ribosomal RNA processing 12 homolog): ISO PMID:24424021
- Rpl18 (ribosomal protein L18): ISO PMID:23636399
- Rpl37 (ribosomal protein L37): ISO PMID:23636399
- Rps15a (ribosomal protein S15a): ISO PMID:20819938
- Rps16 (ribosomal protein S16): ISO PMID:20819938
- Snu13 (small nuclear ribonucleoprotein 13): ISO PMID:22065625
- Rplp2 (ribosomal protein lateral stalk subunit P2): ISO PMID:23636399
- Nup214 (nucleoporin 214): ISO PMID:17509569
- Exosc10 (exosome component 10): ISO PMID:24550520
- Rpl23a (ribosomal protein L23a): ISO PMID:23636399
- Bop1 (BOP1 ribosomal biogenesis factor): ISO PMID:23439679
- Rpl27a (ribosomal protein L27a): ISO PMID:23636399
- Dhx37 (DEAH-box helicase 37): ISO PMID:22922795
- Riok3 (RIO kinase 3): ISO PMID:24424021
- Rpl28 (ribosomal protein L28): ISO PMID:23636399
- Rpl35 (ribosomal protein L35): ISO PMID:23636399
- Rps15 (ribosomal protein S15): ISO PMID:20819938
- Ddx56 (DEAD-box helicase 56): ISO PMID:22922795
- Rpl37a (ribosomal protein L37a): ISO PMID:23636399
- Exosc5 (exosome component 5): ISO PMID:24550520
- Utp23 (UTP23 small subunit processome component): ISO PMID:24550520
- Rpl23 (ribosomal protein L23): ISO PMID:23636399
- Rps27 (ribosomal protein S27): ISO PMID:20819938
- Rps18 (ribosomal protein S18): ISO PMID:20819938
- Rps23 (ribosomal protein S23): ISO PMID:20819938
- Rpl34 (ribosomal protein L34): ISO PMID:23636399
- Ddx24 (DEAD-box helicase 24): ISO PMID:22922795
- Bysl (bystin like): ISO PMID:23439679
- Rps12 (ribosomal protein S12): ISO PMID:20819938
- Rps13 (ribosomal protein S13): ISO PMID:20819938
- Rpl13a (ribosomal protein L13a): ISO PMID:23636399
- Rps14 (ribosomal protein S14): ISO PMID:20819938
- Rpl31 (ribosomal protein L31): ISO PMID:23636399
- Pes1 (pescadillo ribosomal biogenesis factor 1): ISO PMID:25346433
- Dkc1 (dyskerin pseudouridine synthase 1): ISO PMID:22065625
- Nhp2 (NHP2 ribonucleoprotein): ISO PMID:22065625
- Riok1 (RIO kinase 1): ISO PMID:24424021
- Nop10 (NOP10 ribonucleoprotein): ISO PMID:22065625
- Nup88 (nucleoporin 88): ISO PMID:17509569
- Rps27l (ribosomal protein S27 like): ISO PMID:20819938
- Rps4x (ribosomal protein S4 X-linked): ISO PMID:20819938
- Rpl10 (ribosomal protein L10): ISO PMID:23636399
- Fbl (fibrillarin rRNA 2'-O-methyltransferase): ISO PMID:22065625
- Ddx10 (DEAD-box helicase 10): ISO PMID:22922795
- Rpl24 (ribosomal protein L24): ISO PMID:23636399
- Rpl36 (ribosomal protein L36): ISO PMID:23636399
- Rpl11 (ribosomal protein L11): ISO PMID:23636399
- Rps6 (ribosomal protein S6): ISO PMID:20819938
- Rpl22 (ribosomal protein L22): ISO PMID:23636399
- Rpl8 (ribosomal protein L8): ISO PMID:23636399
- Rps28 (ribosomal protein S28): ISO PMID:20819938
- Rpl13 (ribosomal protein L13): ISO PMID:23636399
- Csnk1d (casein kinase 1 delta): ISO PMID:24424021
- Rplp0 (ribosomal protein lateral stalk subunit P0): ISO PMID:23636399
- Imp3 (IMP U3 small nucleolar ribonucleoprotein 3): ISO PMID:24550520
- Pno1 (partner of NOB1 homolog): ISO PMID:24424021
- Rpsa (ribosomal protein SA): ISO PMID:20819938
- Rpl30 (ribosomal protein L30): ISO PMID:23636399
- Rps25 (ribosomal protein S25): ISO PMID:20819938
- Rpl32 (ribosomal protein L32): ISO PMID:23636399
- Rps3a (ribosomal protein S3A): ISO PMID:20819938
- Rpl15 (ribosomal protein L15): ISO PMID:23636399
- Bms1: ISO PMID:24550520
- Heatr1 (HEAT repeat containing 1): ISO PMID:24550520
- Rps21 (ribosomal protein S21): ISO PMID:20819938
- Rps24 (ribosomal protein S24): ISO PMID:20819938
- Mphosph10 (M-phase phosphoprotein 10): ISO PMID:24550520
- Riok2 (RIO kinase 2): ISO PMID:24424021
- Dis3 (DIS3 exosome endoribonuclease and 3''-5'' exoribonuclease): ISO PMID:25346433
- Rpl4 (ribosomal protein L4): ISO PMID:23636399
- Ran (RAN, member RAS oncogene family): ISO PMID:17509569
- Rpl6 (ribosomal protein L6): ISO PMID:23636399
- Rpl9 (ribosomal protein L9): ISO PMID:23636399
- Rps7 (ribosomal protein S7): ISO PMID:20819938
- Fcf1 (FCF1 rRNA-processing protein): ISO PMID:24550520
- Gnl2 (G protein nucleolar 2): ISO PMID:24240281
- Rps11 (ribosomal protein S11): ISO PMID:20819938
- Rpl26 (ribosomal protein L26): ISO PMID:23636399
- Rpl17 (ribosomal protein L17): ISO PMID:23636399
- Gar1 (GAR1 ribonucleoprotein): ISO PMID:22065625
- Xrn2 (5'-3' exoribonuclease 2): ISO PMID:24550520
- Rpl18a (ribosomal protein L18a): ISO PMID:23636399
- Rplp1 (ribosomal protein lateral stalk subunit P1): ISO PMID:23636399
- Rbm28 (RNA binding motif protein 28): ISO PMID:23439679
- Uba52 (ubiquitin A-52 residue ribosomal protein fusion product 1): ISO PMID:23636399
- Nmd3 (NMD3 ribosome export adaptor): ISO PMID:17509569
- Nop58 (NOP58 ribonucleoprotein): ISO PMID:22065625
- Rps20 (ribosomal protein S20): ISO PMID:20819938
- Xpo1 (exportin 1): ISO PMID:17509569
- Rpl5 (ribosomal protein L5): ISO PMID:23636399
- Rpl14 (ribosomal protein L14): ISO PMID:23636399
- Dhx15 (DEAH-box helicase 15): ISO PMID:22922795
- Rpl38 (ribosomal protein L38): ISO PMID:23636399
- Ddx18 (DEAD-box helicase 18): ISO PMID:22922795
- Rpl21 (ribosomal protein L21): ISO PMID:23636399
- Rpl10a (ribosomal protein L10a): ISO PMID:23636399
- Rps9 (ribosomal protein S9): ISO PMID:20819938
- Eif6 (eukaryotic translation initiation factor 6): ISO PMID:19373251
- Nob1 (NIN1 (RPN12) binding protein 1 homolog): ISO PMID:23439679
- Rpl36a (ribosomal protein L36a): ISO PMID:23636399
- Rps26 (ribosomal protein S26): ISO PMID:20819938
- Rps3 (ribosomal protein S3): ISO PMID:20819938
- Mtrex (Mtr4 exosome RNA helicase): ISO PMID:24550520
- Xpo5 (exportin 5): ISO PMID:25802992
- Rpl27 (ribosomal protein L27): ISO PMID:23636399
- Prkcb (protein kinase C beta): ISO PMID:19373251
- Rps27a (ribosomal protein S27a): ISO PMID:20819938
- Imp4 (IMP U3 small nucleolar ribonucleoprotein 4): ISO PMID:24550520
- Mdn1 (midasin AAA ATPase 1): ISO PMID:21763358
- Rcl1 (RNA terminal phosphate cyclase like 1): ISO PMID:24550520
- Rpl12 (ribosomal protein L12): ISO PMID:23636399
- Rps5 (ribosomal protein S5): ISO PMID:20819938
- Rack1 (receptor for activated C kinase 1): ISO PMID:19373251
- Ltv1: ISO PMID:20137954
- C1d (C1D nuclear receptor corepressor): ISO PMID:25346433
- Rps10 (ribosomal protein S10): ISO PMID:20819938
- Fau (FAU ubiquitin like and ribosomal protein S30 fusion): ISO PMID:20819938
- Rpl19 (ribosomal protein L19): ISO PMID:23636399
- Rps8 (ribosomal protein S8): ISO PMID:20819938
- Pdcd11 (programmed cell death 11): ISO PMID:23439679

Pathway: ribosome biogenesis pathway
The pathway of ribosome biogenesis starts with the transcription of rRNA precursors, and involves the co-transciptional events of pre-rRNA processing and the assembly of pre-ribosomal particles. The maturation of pre-40S and pre-60S particles follows independent routes. Once in the cytoplasm, additional steps yield the mature, translation-competent ribosome. Alterations in the pathway result in specific phenotypes collectively known as ribosomopathies.
Identifier: PW:0001066
Parent terms: part of translation pathway
